# ABC transporters - Collimonas fungivorans
KEGG pathway cfu02010
Organism: Collimonas fungivorans (Prokaryotes > Bacteria > Betaproteobacteria > Collimonas)
Genes are placed on KEGG's reference pathway by orthology. The organism may not use every step.
Class: Environmental Information Processing > Membrane transport

## Interactions and regulation (reference wiring, genes placed by orthology)
  Sulfate/Thiosulfate is linked to the complex of cysA + cysW + cysT + sbp (relation type not given).
  Orthophosphate is linked to the complex of pstB + pstA + pstC + pstS2/pstS/CFU_3110 [pstS] (relation type not given).
  Nitrate/Nitrite/Cyanate is linked to the complex of nasD + nasE + nasF (relation type not given).
  Orthophosphoric monoester is linked to the complex of phnC + phnE + phnD (relation type not given).
  Lipopolysaccharide is linked to the complex of wzt + wzm (relation type not given).
  Taurine is linked to the complex of tauB + tauC + tauA (relation type not given).
  Alkanesulfonate is linked to the complex of ssuB2 group (ssuB2, ssuB, CFU_2809 [ssuB], CFU_2471 [ssuB]) + ssuC group (ssuC, CFU_2470 [ssuC], CFU_2666 [ssuC], CFU_2808 [ssuC]) + ssuA group (ssuA, ssuA2, ssuA3, CFU_2472 [ssuA], CFU_2810 [ssuA], CFU_2665 [ssuA]) (relation type not given).
  L-Glutamate/L-Aspartate is linked to the complex of gltL + gltJ + gltK + CFU_3981 [gltI] (relation type not given).
  Spermidine/Putrescine is linked to the complex of potA + potB + potC + potD (relation type not given).
  Fe3+ is linked to the complex of potA3/CFU_0634 [afuC] + CFU_0633 [afuB]/CFU_4436 [afuB] + CFU_0635 [afuA]/CFU_4437 [afuA] (relation type not given).
  Molybdate is linked to the complex of modC + modB + modA group (modA, CFU_2650 [modA], CFU_2160 [modA], CFU_3668 [modA]) (relation type not given).
  L-Cystine is linked to the complex of CFU_1280 [tcyB] + CFU_1281 [tcyA] (relation type not given).
  Lipoprotein is linked to the complex of lolD + CFU_3068 [lolC_E_F] (relation type not given).
  Lipopolysaccharide is linked to the complex of CFU_0463 [lptB] + putative Membrane protein + CFU_3519 [lptF] (relation type not given).
  Maltose/Maltodextrin is linked to malK group (malK, CFU_1098 [malK], CFU_1440 [msmX], CFU_2608 [msmX]) (relation type not given).
  Betaine/Choline/L-Proline is linked to the complex of proV2 + proW + proX/CFU_1408 [proX]/CFU_3086 [proX] (relation type not given).
  Betaine/Choline/L-Proline is linked to the complex of proV/yehX + yehW group (yehW, yehY, CFU_1457 [opuBD], CFU_1459 [opuBD]) + opcC/yehZ (relation type not given).
  Galactose oligosaccharide/Cyclomaltodextrin/Maltodextrin is linked to malK group (relation type not given).
  L-Valine/L-Leucine/L-Isoleucine is linked to the complex of livF2 group (livF2, livF, CFU_4410 [livF], CFU_1808 [livF], CFU_2557 [livF], CFU_2941 [livF], CFU_2394 [livF]) + livG2 group (livG2, livG, CFU_1807 [livG], CFU_4071 [livG], CFU_4411 [livG], CFU_2561 [livG], CFU_2395 [livG]) + livM group (livM, braE, CFU_4407 [livM], CFU_2939 [livM], CFU_2396 [livM]) + livH group (livH, CFU_1806 [livH], CFU_4072 [livH], CFU_4408 [livH], CFU_2938 [livH], CFU_2560 [livH]) + CFU_0684 [livK] group (CFU_0684 [livK], CFU_0899 [livK], CFU_0900 [livK], CFU_1805 [livK], CFU_4013 [livK], CFU_4073 [livK], CFU_4409 [livK], CFU_2937 [livK], CFU_2558 [livK], CFU_2773 [livK], CFU_3490 [livK], CFU_0138 [livK], CFU_0365 [livK], CFU_3545 [livK]) (relation type not given).
  Melibiose/Raffinose/Isomaltotriose is linked to the complex of CFU_1440 [msmX]/CFU_2608 [msmX] + CFU_2607 [msmG] + CFU_2606 [msmF] + CFU_2605 [msmE] (relation type not given).
  Mannitol/D-Sorbitol is linked to the complex of malK group + CFU_1100 [smoG] + smoF + smoE (relation type not given).
  D-Methionine is linked to the complex of abc/metN + yaeE/metI + metQ group (metQ, metQ2, CFU_3724 [metQ], CFU_0044 [metQ]) (relation type not given).
  Urea is linked to the complex of urtE/urtE2 + urtD2/urtD + urtC2/urtC + urtB/urtB2 + CFU_2930 [urtA]/CFU_2846 [urtA] (relation type not given).
  Sucrose/Maltose/alpha,alpha-Trehalose is linked to CFU_1440 [msmX]/CFU_2608 [msmX] (relation type not given).
  Dipeptide/Heme/5-Aminolevulinate is linked to the complex of dppF + dppD + dppC + dppB + dppA/dppA2 (relation type not given).
  alpha,alpha-Trehalose/Maltose is linked to malK/CFU_1098 [malK] (relation type not given).
  Glutathione is linked to the complex of yliA + yliD + yliC + yliB (relation type not given).
  Cellobiose is linked to CFU_1440 [msmX]/CFU_2608 [msmX] (relation type not given).
  alpha-1,5-L-Arabinobiose/alpha-1,5-L-Arabinotriose/alpha-1,5-L-Arabinotetraose is linked to CFU_1440 [msmX]/CFU_2608 [msmX] (relation type not given).
  Chitobiose is linked to CFU_1440 [msmX]/CFU_2608 [msmX] (relation type not given).
  Phospholipid is linked to the complex of CFU_4207 [mlaF]/CFU_0504 [mlaF] + CFU_4206 [mlaE]/CFU_0505 [mlaE]/CFU_1967 [mlaE] + CFU_0508 [mlaC] + CFU_4208 [mlaD]/CFU_0506 [mlaD]/CFU_1966 [mlaD] + CFU_0509 [mlaB] (relation type not given).
  Fe(III)hydroxamate is linked to the complex of CFU_2298 [fhuD] + fhuB + fecE (relation type not given).
  D-Glucose/D-Mannose is linked to the complex of CFU_1440 [msmX]/CFU_2608 [msmX] + CFU_1441 [gtsC] + CFU_1442 [gtsB] + CFU_1444 [gtsA]/CFU_2604 [gtsA] (relation type not given).
  Adenosine/Inosine/Uridine is linked to the complex of CFU_4129 [bmpA]/CFU_0224 [bmpA] + CFU_0223 [nupC] + CFU_0221 [nupA] + CFU_0222 [nupB] (relation type not given).
  D-Xylose is linked to the complex of xylG + xylH + xylF (relation type not given).
  AI-2/D-Ribose/D-Xylose is linked to the complex of rbsA2 group (rbsA2, rbsA, CFU_2102 [rbsA], CFU_2954 [rbsA]) + rbsC2/rbsC/CFU_1930 [rbsC] + rbsB group (rbsB, rbsB2, CFU_2951 [rbsB], CFU_2566 [rbsB], CFU_2104 [rbsB]) (relation type not given).
  D-Galactofuranose is linked to the complex of ytfQ + ytfR + yjfF/ytfT (relation type not given).
  sn-Glycerol 3-phosphate is linked to the complex of ugpC + ugpE/ugpE2 + ugpA/ugpA2 + ugpB/ugpB2 (relation type not given).

## Genes
  sbp (CFU_3033): Sulfate-binding protein sbp [K02048, K23163]
  cysT (CFU_3013): Sulfate transport system permease protein cysT [K02046]
  cysW (CFU_3012): Sulfate transport system permease protein cysW [K02047]
  cysA (CFU_3011): Sulfate and thiosulfate import ATP-binding protein cysA [K02045; EC 7.3.2.3]
  nasF (CFU_3975): Nitrate ABC transporter, nitrate-binding protein [K15576]
  nasE (CFU_3974): Nitrate ABC transporter, permease protein [K15577]
  nasD (CFU_3973): Nitrate ABC transporter, ATP-binding protein [K15578; EC 7.3.2.4]
  tauA (CFU_1950): Taurine-binding periplasmic protein [K15551]
  tauC (CFU_1952): Taurine transport system permease protein [K15552]
  tauB (CFU_1951): Taurine transport ATP-binding protein [K10831; EC 7.6.2.7]
  ssuA (CFU_2024): aliphatic sulfonates family ABC transporter, periplasmic ligand-binding protein [K15553]
  ssuA2 (CFU_3030): Alkanesulfonates-binding protein [K15553]
  ssuA3 (CFU_3031): Alkanesulfonates-binding protein [K15553]
  CFU_2472: ABC-type nitrate/sulfonate/bicarbonate transport systems, periplasmic components [K15553]
  CFU_2810: extracellular solute-binding protein, family 3 [K15553]
  CFU_2665: nitrate ABC transporter, periplasmic nitrate-binding protein, putative [K15553]
  ssuC (CFU_3028): Alkanesulfonates transport system permease protein [K15554]
  CFU_2470: ABC-type nitrate/sulfonate/bicarbonate transport system, permease component [K15554]
  CFU_2666: Alkanesulfonates transport system permease protein [K15554]
  CFU_2808: binding-protein-dependent transport systems inner membrane component [K15554]
  ssuB2 (CFU_3027): Sulfonate ABC transporter, ATP-binding subunit [K15555; EC 7.6.2.14]
  CFU_2809: ABC transporter related protein [K15555; EC 7.6.2.14]
  ssuB (CFU_2667): ABC-type putative sulfate transporter, ATPase component [K15555; EC 7.6.2.14]
  CFU_2471: ABC-type nitrate/sulfonate/bicarbonate transport system, ATPase component [K15555; EC 7.6.2.14]
  modA (CFU_1564): Molybdenum ABC transporter, periplasmic molybdenum-binding protein [K02020]
  CFU_2650: Hypothetical ABC transport system, periplasmic component [K02020]
  CFU_2160: hypothetical protein [K02020]
  CFU_3668: hypothetical protein [K02020]
  modB (CFU_1563): Molybdenum transport system permease protein [K02018]
  modC (CFU_1562): Molybdenum transport ATP-binding protein [K02017; EC 7.3.2.5]
  CFU_0635: Ferric iron ABC transporter, iron-binding protein [K02012]
  CFU_4437: extracellular solute-binding protein, family 1 [K02012]
  CFU_0633: Ferric iron ABC transporter, permease protein [K02011]
  CFU_4436: Ferric iron ABC transporter, permease protein [K02011]
  CFU_0634: putative ABC transporter [K02010; EC 7.2.2.7]
  potA3 (CFU_4435): Spermidine Putrescine transport ATP-binding protein potA [K02010; EC 7.2.2.7]
  potD (CFU_0650): ABC transporter, periplasmic spermidine putrescine-binding protein potD [K11069]
  potC (CFU_0649): Spermidine Putrescine ABC transporter permease component potC [K11070]
  potB (CFU_0648): spermidine/putrescine transport protein (ABC superfamily, membrane) [K11071]
  potA (CFU_0647): Spermidine Putrescine transport ATP-binding protein potA [K11072; EC 7.6.2.11]
  CFU_1408: L-proline glycine betaine binding ABC transporter protein proX [K02002]
  CFU_3086: Substrate-binding region of ABC-type glycine betaine transport system [K02002]
  proX (CFU_3097): Glycine betaine/L-proline ABC transporter, glycine betaine/L-proline-binding/permease protein [K02002]
  proW (CFU_3088): L-proline Glycine Betaine ABC transport system permease protein proW [K02001]
  proV2 (CFU_3089): L-proline Glycine Betaine ABC transport ATP-binding protein proV [K02000; EC 7.6.2.9]
  opcC (CFU_1458): Substrate-binding region of ABC-type glycine betaine transport system [K05845]
  yehZ (CFU_2121): Substrate-binding region of ABC-type glycine betaine transport system [K05845]
  CFU_1457: ABC glycine betaine/choline/proline family transporter, inner membrane subunit [K05846]
  CFU_1459: ABC-type proline/glycine betaine transport systems, permease component [K05846]
  yehW (CFU_2118): ABC type choline/glycine/betaine transporter, permease subunit [K05846]
  yehY (CFU_2120): Putative ABC transport integral membrane subunit [K05846]
  proV (CFU_1460): L-proline Glycine Betaine ABC transport ATP-binding protein [K05847; EC 7.6.2.9]
  yehX (CFU_2119): putative ABC transporter [K05847; EC 7.6.2.9]
  malK (CFU_0295): Maltose/maltodextrin transport ATP-binding protein [K10111; EC 7.5.2.-]
  CFU_1098: Various polyols ABC transporter, ATP-binding component [K10111; EC 7.5.2.-]
  CFU_1440: maltose ABC transporter, ATP-binding protein, putative [K10112; EC 7.5.2.-]
  CFU_2608: N-Acetyl-D-glucosamine ABC transport system, ATP-binding component [K10112; EC 7.5.2.-]
  CFU_2605: N-Acetyl-D-glucosamine ABC transport system, sugar-binding protein [K10117]
  CFU_2606: N-Acetyl-D-glucosamine ABC transport system, permease protein 1 [K10118]
  CFU_2607: N-Acetyl-D-glucosamine ABC transport system, permease protein 2 [K10119]
  smoE (CFU_1102): ABC sugar transporter, periplasmic ligand binding protein [K10227]
  smoF (CFU_1101): hypothetical protein [K10228]
  CFU_1100: Various polyols ABC transporter, permease component 2 [K10229]
  chvE (CFU_1303): sugar ABC transporter, periplasmic sugar-binding protein [K10546]
  gguB (CFU_1305): L-arabinose transport system permease protein [K10547]
  gguA (CFU_1304): Sugar ABC transporter [K10548; EC 7.5.2.-]
  CFU_0508: ABC-type transport system involved in resistance to organic solvents, auxiliary component [K07323]
  CFU_4208: putative signal peptide protein [K02067]
  CFU_0506: Uncharacterized ABC transporter, periplasmic component YrbD [K02067]
  CFU_1966: hypothetical protein [K02067]
  CFU_4206: ABC-type transport system involved in resistance to organic solvents, permease component [K02066]
  CFU_0505: putative transport protein (ABC superfamily, membrane) [K02066]
  CFU_1967: ABC-type transport system, permease component [K02066]
  CFU_0509: hypothetical protein [K07122]
  CFU_4207: putative ATP-binding component of ABC transporter precursor [K02065]
  CFU_0504: ABC transport system ATP-binding protein [K02065]
  CFU_4129: lipoprotein [K07335]
  CFU_0224: ABC-type transporter, periplasmic component [K07335]
  CFU_0222: putative transmembrane ABC transporter protein [K23535]
  CFU_0223: putative transmembrane ABC transporter protein [K23536]
  CFU_0221: putative ABC transporter [K23537]
  CFU_1444: ABC-type sugar transport system, periplasmic component [K17315]
  CFU_2604: ABC-type sugar transport system, periplasmic component [K17315]
  CFU_1442: ABC transporter, membrane permease [K17316]
  CFU_1441: maltose ABC transporter, permease protein, putative [K17317]
  rbsB (CFU_1929): ABC sugar transporter, periplasmic ligand binding protein [K10439]
  CFU_2951: periplasmic binding protein/LacI transcriptional regulator [K10439]
  CFU_2566: putative sugar ABC transporter, substrate-binding protein [K10439]
  CFU_2104: putative fucose ABC transporter, substrate-binding component [K10439]
  rbsB2 (CFU_4102): Ribose ABC transport system, periplasmic ribose-binding protein RbsB [K10439]
  CFU_1930: Ribose ABC transport system, permease protein [K10440]
  rbsC2 (CFU_4100): Ribose ABC transport system, permease protein RbsC [K10440]
  rbsC (CFU_2103): putative fucose ABC transporter, permease component [K10440]
  rbsA2 (CFU_4101): Ribose ABC transport system, ATP-binding protein RbsA [K10441; EC 7.5.2.7]
  CFU_2102: putative fucose ABC transporter, ATP-binding component [K10441; EC 7.5.2.7]
  rbsA (CFU_1931): Ribose ABC transport system, ATP-binding protein RbsA [K10441; EC 7.5.2.7]
  CFU_2954: ABC transporter related protein [K10441; EC 7.5.2.7]
  rbsD (CFU_4097): Ribose ABC transport system, high affinity permease RbsD [K06726; EC 5.4.99.62]
  ytfQ (CFU_2333): periplasmic binding protein/LacI transcriptional regulator [K23508]
  yjfF (CFU_2330): putative sugar uptake ABC transporter permease protein [K23509]
  ytfT (CFU_2331): inner-membrane translocator [K23509]
  ytfR (CFU_2332): putative ABC transporter [K10820; EC 7.5.2.9]
  xylF (CFU_3154): Xylose ABC transporter, periplasmic xylose-binding protein xylF [K10543]
  xylH (CFU_3152): Xylose ABC transporter, permease protein xylH [K10544]
  xylG (CFU_3153): D-xylose transport ATP-binding protein xylG [K10545; EC 7.5.2.10]
  ugpB (CFU_0335): Glycerol-3-phosphate ABC transporter, periplasmic glycerol-3-phosphate-binding protein [K05813]
  ugpB2 (CFU_1205): Glycerol-3-phosphate ABC transporter, periplasmic glycerol-3-phosphate-binding protein [K05813]
  ugpA (CFU_0334): SN-glycerol-3-phosphate transport system permease protein [K05814]
  ugpA2 (CFU_1204): SN-glycerol-3-phosphate transport system permease protein [K05814]
  ugpE (CFU_0333): SN-glycerol-3-phosphate transport system permease protein [K05815]
  ugpE2 (CFU_1203): SN-glycerol-3-phosphate transport system permease protein [K05815]
  ugpC (CFU_1202): SN-glycerol-3-phosphate transport ATP-binding protein [K05816; EC 7.6.2.10]
  CFU_3110: Phosphate binding protein [K02040]
  pstS2 (CFU_4361): Phosphate ABC transporter, periplasmic phosphate-binding protein pstS [K02040]
  pstS (CFU_2513): Phosphate ABC transporter, periplasmic phosphate-binding protein [K02040]
  pstC (CFU_2512): Phosphate transport system permease protein [K02037]
  pstA (CFU_2511): Phosphate transport system permease protein [K02038]
  pstB (CFU_2510): Phosphate transport ATP-binding protein [K02036; EC 7.3.2.1]
  phnD (CFU_4113): Phosphonate ABC transporter phosphate-binding periplasmic component [K02044]
  phnD (CFU_0185): Phosphonate ABC transporter phosphate-binding periplasmic component [K02044]
  phnE (CFU_4112): Phosphonate ABC transporter permease protein phnE [K02042]
  phnC (CFU_4114): Phosphonate ABC transporter ATP-binding protein [K02041; EC 7.3.2.2]
  CFU_3981: Glutamate Aspartate periplasmic binding protein precursor gltI [K10001]
  gltK (CFU_3979): Glutamate Aspartate transport system permease protein gltK [K10002]
  gltJ (CFU_3980): Glutamate Aspartate transport system permease protein gltJ [K10003]
  gltL (CFU_3978): Glutamate/aspartate transport ATP-binding protein gltL [K10004; EC 7.4.2.1]
  CFU_1281: putative amino acid ABC transporter, periplasmic-binding protein [K02424]
  CFU_1280: putative amino acid ABC transporter, permease protein [K10009]
  CFU_0684: Extracellular ligand-binding receptor [K01999]
  CFU_0899: putative amino acid ABC transporter [K01999]
  CFU_0900: Leucine-, isoleucine-, valine-, threonine-, and alanine-binding protein [K01999]
  CFU_1805: ABC branched chain amino acid family transporter, periplasmic ligand binding protein [K01999]
  CFU_4013: ABC-type transporter, periplasmic component: HAAT family [K01999]
  CFU_4073: Extracellular ligand-binding receptor [K01999]
  CFU_4409: Leucine-, isoleucine-, valine-, threonine-, and alanine-binding protein [K01999]
  CFU_2937: Leucine-, isoleucine-, valine-, threonine-, and alanine-binding protein [K01999]
  CFU_2558: ABC-type transporter, periplasmic component: HAAT family [K01999]
  CFU_2773: putative ABC transport protein, substrate-binding component [K01999]
  CFU_3490: ABC-type transporter, periplasmic component: HAAT family [K01999]
  CFU_0138: putative amino acid ABC transporter [K01999]
  CFU_0365: Leucine-, isoleucine-, valine-, threonine-, and alanine-binding protein [K01999]
  CFU_3545: Extracellular ligand-binding receptor [K01999]
  CFU_1806: inner-membrane translocator [K01997]
  CFU_4072: putative amino-acid transmembrane ABC transporter protein [K01997]
  CFU_4408: ABC branched chain amino acid family transporter, inner membrane subunit [K01997]
  CFU_2938: putative amino-acid transmembrane lipoprotein ABC transporter [K01997]
  CFU_2560: inner-membrane translocator [K01997]
  livH (CFU_2397): High-affinity branched-chain amino acid transport system permease protein [K01997]
  livH (CFU_1237): High-affinity branched-chain amino acid transport system permease protein [K01997]
  CFU_1807: putative ABC transporter [K01995]
  CFU_4071: ABC-type branched-chain amino acid transport systems, ATPase component [K01995]
  CFU_4407: ABC-type branched-chain amino acid transport system, permease component [K01998]
  livM (CFU_1238): Branched-chain amino acid transport system permease protein [K01998]
  CFU_2939: putative amino-acid transmembrane ABC transporter protein [K01998]
  braE (CFU_2559): inner-membrane translocator [K01998]
  CFU_2396: putative amino acid transport system permease lipoprotein transmembrane [K01998]
  CFU_4411: putative ABC transporter [K01995]
  livG2 (CFU_2940): LivG [K01995]
  CFU_2561: ABC transporter related protein [K01995]
  CFU_2395: putative ABC transporter [K01995]
  livG (CFU_1239): high-affinity branched-chain amino acid transport protein (ABC superfamily, atp_bind) [K01995]
  livF2 (CFU_4070): Branched-chain amino acid transport ATP-binding protein livF [K01996]
  CFU_4410: putative ABC transporter [K01996]
  livF (CFU_1240): Branched-chain amino acid transport ATP-binding protein [K01996]
  CFU_1808: putative ABC transporter [K01996]
  CFU_2557: putative ABC transporter [K01996]
  CFU_2941: putative amino-acid ATP-binding ABC transporter protein [K01996]
  CFU_2394: putative amino-acid ATP-binding ABC transporter protein [K01996]
  metQ (CFU_0698): Methionine ABC transporter substrate-binding protein [K02073]
  metQ2 (CFU_1545): Methionine ABC transporter substrate-binding protein [K02073]
  CFU_3724: Methionine ABC transporter substrate-binding protein [K02073]
  CFU_0044: Methionine ABC transporter substrate-binding protein [K02073]
  yaeE (CFU_1546): Methionine ABC transporter permease protein [K02072]
  metI (CFU_3723): Methionine ABC transporter permease protein [K02072]
  abc (CFU_1547): Methionine ABC transporter ATP-binding protein [K02071]
  metN (CFU_3722): Methionine ABC transporter ATP-binding protein [K02071]
  CFU_2930: Urea ABC transporter, urea binding protein [K11959]
  CFU_2846: Urea ABC transporter, urea binding protein [K11959]
  urtB (CFU_2847): Urea ABC transporter, permease protein [K11960]
  urtB2 (CFU_2929): Urea ABC transporter, permease protein UrtB [K11960]
  urtC2 (CFU_2928): Urea ABC transporter, permease protein UrtC [K11961]
  urtC (CFU_2848): Urea ABC transporter, permease protein [K11961]
  urtD2 (CFU_2927): Urea ABC transporter, ATPase protein UrtD [K11962]
  urtD (CFU_2849): Urea ABC transporter, ATPase protein [K11962]
  urtE (CFU_2850): Urea ABC transporter, ATPase protein [K11963]
  urtE2 (CFU_2926): Urea ABC transporter, ATPase protein UrtE [K11963]
  dppA (CFU_2682): Dipeptide-binding ABC transporter, periplasmic substrate-binding component [K12368]
  dppA2 (CFU_2692): Dipeptide-binding ABC transporter, periplasmic substrate-binding component [K12368]
  dppB (CFU_2690): Dipeptide transport system permease protein [K12369]
  dppC (CFU_2689): Dipeptide transport system permease protein [K12370]
  dppD (CFU_2688): Dipeptide transport ATP-binding protein [K12371]
  dppF (CFU_2686): Dipeptide transport ATP-binding protein [K12372]
  yliB (CFU_0595): extracellular solute-binding protein, family 5 [K13889]
  yliC (CFU_0594): putative transmembrane ABC transporter protein [K13890]
  yliD (CFU_0593): Dipeptide transport system permease protein dppC [K13891]
  yliA (CFU_0596): Oligopeptide/dipeptide ABC transporter, ATP-binding protein, C-terminal [K13892]
  CFU_2298: periplasmic binding protein [K23227]
  fhuB (CFU_2300): Ferrichrome transport system permease protein fhuB [K23228]
  fecE (CFU_2301): ABC cobalamin/Fe3+-siderophores transporter, ATPase subunit [K10829; EC 7.2.2.16]
  wzm (CFU_1119): O-antigen export system permease protein [K09690]
  wzt (CFU_1120): ABC subunit of A-band LPS efflux transporter [K09691; EC 7.5.2.14]
  CFU_3068: transport protein of outer membrane lipoproteins (ABC superfamily, membrane) [K09808]
  lolD (CFU_3067): Lipoprotein releasing system ATP-binding protein lolD [K09810; EC 7.6.2.-]
  CFU_3519: Putative membrane protein [K07091]
  putative Membrane protein (CFU_3518): putative permease [K11720]
  CFU_0463: putative transport protein (ABC superfamily, atp_bind) [K06861; EC 7.5.2.5]
  ftsX (CFU_0580): Cell division protein ftsX [K09811]
  ftsE (CFU_0581): Cell division transporter, ATP-binding protein [K09812]
  msbA (CFU_1042): Lipid A export ATP-binding/permease protein [K11085; EC 7.5.2.6]
  hlyB (CFU_1828): putative ABC transporter [K11004]
  cyaB (CFU_2674): HlyB/MsbA family ABC transporter [K11004]
  cvaB (CFU_3473): toxin secretion ABC transporter, ATP-binding protein, putative [K13409]
  CFU_3985: ABC transporter ATP-binding cassette [K24821]
  CFU_1432: putative transport protein (ABC superfamily, ATP_bind) [K18893]
  CFU_3594: ABC transporter related protein [K12541]
  macB (CFU_3095): Macrolide export ATP-binding/permease protein macB [K05685; EC 7.6.2.-]
  CFU_2297: ABC-type siderophore export system, fused ATPase and permease components [K06160]
